Mannose type O-glycan biosynthesis - Scardovia inopinata
KEGG pathway sij00515
Organism: Scardovia inopinata (Prokaryotes > Bacteria > Actinomycetota > Scardovia)
Derived from the reference map by orthology, which does not show that the pathway is active here.
Class: Metabolism > Glycan biosynthesis and metabolism

Biosynthesis of mammalian O-mannosyl glycans is initiated by the transfer of mannose from mannose-P-Dol to serine or threonine residue, followed by extensions with N-acetylglucosamine (GlcNAc) and galactose (Gal) to generate core M1, M2 and M3 glycans. Core M1 and M2 glycans can then be further attached by fucose residues, sialic acid terminals and sulfatded glucuroinc acid terminals. Core M3 glycan is involved in the synthesis of alpha-dystroglycan, a heavily glycosylated protein found in muscle and brain tissues. Core M3 glycan contains a tandem repeat of ribitol 5-phosphate (Rbo5P) and -alpha3-GlcA-beta3-Xyl- repeating structures. Defects of genes encoding core glycans and modified core M3 glycans are associated with various congenital diseases, such as muscular dystrophies caused by reduced O-mannosylation of alpha-dystroglycan in skeletal muscles.

Reactions:
- Dolichyl phosphate D-mannose + [Protein]-L-serine => (Man)1 (Ser/Thr)1. Dolichyl phosphate D-mannose + [Protein]-L-serine <=> Dolichyl phosphate + G13027 (R07620, EC 2.4.1.109). Catalysed by dolichyl-phosphate-mannose-protein mannosyltransferase: SCIP_1417.
